L-proline biosynthesis in Algoriphagus alkaliphilus

Class: Amino-acid biosynthesis. Proteins placed by automatic annotation (unreviewed entries).

Sub-pathway: L-glutamate 5-semialdehyde from L-glutamate
Step 1 of 2: glutamate 5-kinase (EC 2.7.2.11). Genes: proB (SAMN03080617_03806, A0A1G5ZH53)
  L-glutamate + ATP = L-glutamyl 5-phosphate + ADP [RHEA:14877]
Step 2 of 2: glutamate-5-semialdehyde dehydrogenase (EC 1.2.1.41). Genes: proA (SAMN03080617_03805, A0A1G5ZGJ2)
  L-glutamate 5-semialdehyde + phosphate + NADP(+) = L-glutamyl 5-phosphate + NADPH + H(+) [RHEA:19541]

Sub-pathway: L-proline from L-glutamate 5-semialdehyde
Step 1 of 1: pyrroline-5-carboxylate reductase (EC 1.5.1.2). Genes: proC (SAMN03080617_00819, A0A1G5W0F8)
  L-proline + NAD(+) = (S)-1-pyrroline-5-carboxylate + NADH + 2 H(+) [RHEA:14105]
  L-proline + NADP(+) = (S)-1-pyrroline-5-carboxylate + NADPH + 2 H(+) [RHEA:14109]

Not placed at a step:
Other members. Genes: SAMN03080617_03733 (A0A1G5ZFX4)
